Organism: Adhaeribacter rhizoryzae. Proteins placed by automatic annotation (unreviewed entries).

Member: glutathione gamma-glutamate hydrolase (EC 3.4.19.13); gamma-glutamyltransferase (EC 2.3.2.2). Genes: ggt (F0145_07950, A0A5M6DNV4)
  an S-substituted glutathione + H2O = an S-substituted L-cysteinylglycine + L-glutamate [RHEA:59468]
  an N-terminal (5-L-glutamyl)-[peptide] + an alpha-amino acid = 5-L-glutamyl amino acid + an N-terminal L-alpha-aminoacyl-[peptide] [RHEA:23904]
  glutathione + H2O = L-cysteinylglycine + L-glutamate [RHEA:28807]

Pathway: glutathione metabolism (sulfur metabolism) in Adhaeribacter rhizoryzae.
